One subsystem of EMBL GEMs Hyphomicrobium nitrativorans NL23, a genome-scale metabolic model of Hyphomicrobium nitrativorans NL23: 17 reactions and 24 genes.
The model file names no subsystems; reactions are grouped by the subsystem or pathway that their identifiers have in BiGG, VMH, KEGG or MetaCyc, so a group may be only a fragment of its pathway.

1. Cytochrome oxidase bd (ubiquinol-8: 2 protons) (periplasm)
   2 H+ [cytosol] + 0.5 O2 [cytosol] + Ubiquinol-8 [cytosol] -> H2O [cytosol] + Ubiquinone-8 [cytosol] + 2 H+ [periplasm]
   Genes: WP_023788684.1 and WP_023788685.1

2. Glycerol-3-phosphate dehydrogenase (ubiquinone-8)
   Glycerol 3-phosphate + Ubiquinone-8 -> Dihydroxyacetone phosphate + Ubiquinol-8  (cytosol)
   Genes: WP_023788012.1

3. Glucose dehydrogenase (ubiquinone-8 as acceptor)
   Ubiquinone-8 [cytosol] + D-Glucose [extracellular space] + H2O [extracellular space] -> Ubiquinol-8 [cytosol] + D-Gluconate [extracellular space] + H+ [extracellular space]
   Genes: WP_023785716.1

4. Glucose dehydrogenase (ubiquinone-8 as acceptor) (periplasm)
   Ubiquinone-8 [cytosol] + D-Glucose [periplasm] + H2O [periplasm] -> Ubiquinol-8 [cytosol] + D-Gluconate [periplasm] + H+ [periplasm]
   Genes: WP_023785716.1 or WP_041317041.1

5. L-Lactate dehydrogenase (ubiquinone), EC 1.1.2.3
   L-Lactate + Ubiquinone-8 -> Pyruvate + Ubiquinol-8  (cytosol)
   Genes: WP_023786798.1 and WP_023786799.1 and WP_023786800.1

6. L-Lactate dehydrogenase (menaquinone), EC 1.1.2.3
   L-Lactate + Menaquinone 8 -> Menaquinol 8 + Pyruvate  (cytosol)
   Genes: WP_023786798.1 and WP_023786799.1 and WP_023786800.1

7. NADH dehydrogenase (ubiquinone-8 )
   H+ + Nicotinamide adenine dinucleotide - reduced + Ubiquinone-8 -> Nicotinamide adenine dinucleotide + Ubiquinol-8  (cytosol)
   Genes: WP_023786092.1

8. NADPH Quinone Reductase (Ubiquinone-8)
   H+ + Nicotinamide adenine dinucleotide phosphate - reduced + Ubiquinone-8 -> Nicotinamide adenine dinucleotide phosphate + Ubiquinol-8  (cytosol)
   Genes: WP_023786930.1 or WP_023788644.1

9. NAD transhydrogenase, EC 1.6.1.3
   Nicotinamide adenine dinucleotide + Nicotinamide adenine dinucleotide phosphate - reduced -> Nicotinamide adenine dinucleotide - reduced + Nicotinamide adenine dinucleotide phosphate  (cytosol)
   Genes: WP_081717584.1 or (WP_023787633.1 and WP_023787635.1)

10. QRr
   H+ + Nicotinamide adenine dinucleotide phosphate - reduced + Ubiquinone -> Nicotinamide adenine dinucleotide phosphate + Ubiquinol  (cytosol)
   Genes: WP_023787295.1

11. Tetrathionate Dehydrogenase Demethylmenaquinol 8 periplasm
   2-Demethylmenaquinol 8 [cytosol] + Tetrathionate [periplasm] -> 2-Demethylmenaquinone 8 [cytosol] + 2 H+ [periplasm] + 2 Thiosulfate [periplasm]

12. Tetrathionate Dehydrogenase ubiquinone 8  periplasm
   Ubiquinol-8 [cytosol] + Tetrathionate [periplasm] -> Ubiquinone-8 [cytosol] + 2 H+ [periplasm] + 2 Thiosulfate [periplasm]

13. NAD(P) transhydrogenase, EC 1.6.1.1
   Nicotinamide adenine dinucleotide - reduced [cytosol] + Nicotinamide adenine dinucleotide phosphate [cytosol] + 2 H+ [extracellular space] -> 2 H+ [cytosol] + Nicotinamide adenine dinucleotide [cytosol] + Nicotinamide adenine dinucleotide phosphate - reduced [cytosol]
   Genes: WP_023787633.1 and WP_023787635.1

14. NAD(P) transhydrogenase (periplasm), EC 1.6.1.1
   Nicotinamide adenine dinucleotide - reduced [cytosol] + Nicotinamide adenine dinucleotide phosphate [cytosol] + 2 H+ [periplasm] -> 2 H+ [cytosol] + Nicotinamide adenine dinucleotide [cytosol] + Nicotinamide adenine dinucleotide phosphate - reduced [cytosol]
   Genes: WP_023787633.1 and WP_023787635.1

15. Thioredoxin reductase (NADPH), EC 1.8.1.9
   H+ + Nicotinamide adenine dinucleotide phosphate - reduced + Oxidized thioredoxin -> Nicotinamide adenine dinucleotide phosphate + Reduced thioredoxin  (cytosol)
   Genes: WP_023785751.1 or WP_023785865.1 or WP_023786530.1 or WP_023787567.1 or (WP_023785751.1 and WP_023786530.1) or (WP_023786530.1 and WP_023788725.1)

16. CYO1a
   2 H+ [cytosol] + 2 Ferricytochrome c [cytosol] + Ubiquinol [cytosol] -> 2 H+ [extracellular space] + 2 Ferrocytochrome c C42H53FeN8O6S2 [cytosol] + Ubiquinone [cytosol]

17. CYO1b
   0.5 O2 + 2 Ferrocytochrome c C42H53FeN8O6S2 -> H2O + 2 Ferricytochrome c  (cytosol)
   Genes: WP_023786492.1 and WP_023786493.1 and WP_023786496.1 and WP_023786497.1

Genes: WP_023786492.1, WP_023786493.1, WP_023786496.1, WP_023786497.1, WP_023788684.1, WP_023788685.1, WP_023788012.1, WP_023785716.1, WP_041317041.1, WP_023786798.1, WP_023786799.1, WP_023786800.1, WP_023786092.1, WP_023786930.1, WP_023788644.1, WP_081717584.1, WP_023787633.1, WP_023787635.1, WP_023787295.1, WP_023785751.1, WP_023785865.1, WP_023786530.1, WP_023787567.1, WP_023788725.1

Subsystem: Oxidative Phosphorylation